Organism: Thermacetogenium phaeum DSM 12270. Proteins placed by automatic annotation (unreviewed entries).

Sub-pathway: isopentenyl diphosphate from 1-deoxy-D-xylulose 5-phosphate
Step 1 of 6: 1-deoxy-D-xylulose-5-phosphate reductoisomerase (EC 1.1.1.267). Genes: dxr (Tph_c11230, K4LHC5)
  2-C-methyl-D-erythritol 4-phosphate + NADP(+) = 1-deoxy-D-xylulose 5-phosphate + NADPH + H(+) [RHEA:13717]
Step 3 of 6: 4-(cytidine 5'-diphospho)-2-C-methyl-D-erythritol kinase (EC 2.7.1.148). Genes: ispE (Tph_c28380, K4LJE1)
  4-CDP-2-C-methyl-D-erythritol + ATP = 4-CDP-2-C-methyl-D-erythritol 2-phosphate + ADP + H(+) [RHEA:18437]
Step 4 of 6: 2-C-methyl-D-erythritol 2,4-cyclodiphosphate synthase (EC 4.6.1.12); 2-C-methyl-D-erythritol 4-phosphate cytidylyltransferase (EC 2.7.7.60). Genes: ispDF (Tph_c03860, K4LCX5)
  4-CDP-2-C-methyl-D-erythritol 2-phosphate = 2-C-methyl-D-erythritol 2,4-cyclic diphosphate + CMP [RHEA:23864]
  2-C-methyl-D-erythritol 4-phosphate + CTP + H(+) = 4-CDP-2-C-methyl-D-erythritol + diphosphate [RHEA:13429]
Step 5 of 6: (E)-4-hydroxy-3-methylbut-2-enyl-diphosphate synthase (flavodoxin) (EC 1.17.7.3). Genes: ispG (Tph_c11250, K4LH18)
  (2E)-4-hydroxy-3-methylbut-2-enyl diphosphate + oxidized [flavodoxin] + H2O + 2 H(+) = 2-C-methyl-D-erythritol 2,4-cyclic diphosphate + reduced [flavodoxin] [RHEA:43604]
Step 6 of 6: 4-hydroxy-3-methylbut-2-enyl diphosphate reductase (EC 1.17.7.4). Genes: ispH (Tph_c15690, K4LUU1)
  isopentenyl diphosphate + 2 oxidized [2Fe-2S]-[ferredoxin] + H2O = (2E)-4-hydroxy-3-methylbut-2-enyl diphosphate + 2 reduced [2Fe-2S]-[ferredoxin] + 2 H(+) [RHEA:24488]
  dimethylallyl diphosphate + 2 oxidized [2Fe-2S]-[ferredoxin] + H2O = (2E)-4-hydroxy-3-methylbut-2-enyl diphosphate + 2 reduced [2Fe-2S]-[ferredoxin] + 2 H(+) [RHEA:24825]

Pathway: isopentenyl diphosphate biosynthesis via DXP pathway (isoprenoid biosynthesis) in Thermacetogenium phaeum DSM 12270.
